Organism: Achromobacter aloeverae. Proteins placed by automatic annotation (unreviewed entries).

Other members. Genes: C7R54_20765 (A0A4Q1HGC6)

Pathway: UDP-alpha-D-xylose biosynthesis (nucleotide-sugar biosynthesis) in Achromobacter aloeverae.
